A KEGG organism pathway
Organism: Comamonas sp. B21-038 (Prokaryotes > Bacteria > Betaproteobacteria > Comamonas)
Genes are placed on KEGG's reference pathway by orthology. The organism may not use every step.
Only part of this genome's gene assignments is listed here.

[Reaction sequence 1 (genes listed for only part of it)]
(1) Glycerone phosphate <=> D-Glyceraldehyde 3-phosphate. D-Glyceraldehyde 3-phosphate <=> Glycerone phosphate (R01015, EC 5.3.1.1). Catalysed by triosephosphate isomerase (TIM): tpiA (MJ205_03980).
(2) D-Glyceraldehyde 3-phosphate <=> 3-Phospho-D-glyceroyl phosphate. D-Glyceraldehyde 3-phosphate + Orthophosphate + NAD+ <=> 3-Phospho-D-glyceroyl phosphate + NADH + H+ (R01061, EC 1.2.1.12). Catalysed by glyceraldehyde 3-phosphate dehydrogenase (phosphorylating): gap (MJ205_19580).
(3) 3-Phospho-D-glyceroyl phosphate <=> 3-Phospho-D-glycerate. Reaction R01512.
(4) 3-Phospho-D-glycerate <=> 2-Phospho-D-glycerate. 2-Phospho-D-glycerate <=> 3-Phospho-D-glycerate (R01518, EC 5.4.2.11). Catalysed by 2,3-bisphosphoglycerate-dependent phosphoglycerate mutase: gpmA (MJ205_15265); 2,3-bisphosphoglycerate-dependent phosphoglycerate mutase: MJ205_17450.
(5) 2-Phospho-D-glycerate <=> Phosphoenolpyruvate. 2-Phospho-D-glycerate <=> Phosphoenolpyruvate + H2O (R00658, EC 4.2.1.11). Catalysed by enolase 1/2/3: eno (MJ205_09450).
(6) Phosphoenolpyruvate => Pyruvate. ATP + Pyruvate <=> ADP + Phosphoenolpyruvate (R00200, EC 2.7.1.40). Catalysed by pyruvate kinase: pyk (MJ205_18380).

[Reaction sequence 2]
(1) Pyruvate + Thiamin diphosphate => 2-(alpha-Hydroxyethyl)thiamine diphosphate. Pyruvate + Thiamin diphosphate <=> 2-(alpha-Hydroxyethyl)thiamine diphosphate + CO2 (R00014, EC 1.2.4.1). Catalysed by pyruvate dehydrogenase E1 component: aceE (MJ205_08070), mdeB (MJ205_23065).
(2) 2-(alpha-Hydroxyethyl)thiamine diphosphate + Enzyme N6-(lipoyl)lysine <=> [Dihydrolipoyllysine-residue acetyltransferase] S-acetyldihydrolipoyllysine + Thiamin diphosphate (R03270, EC 1.2.4.1). Catalysed by pyruvate dehydrogenase E1 component: aceE, mdeB.
(3) [Dihydrolipoyllysine-residue acetyltransferase] S-acetyldihydrolipoyllysine <=> Acetyl-CoA + Enzyme N6-(dihydrolipoyl)lysine. Acetyl-CoA + Enzyme N6-(dihydrolipoyl)lysine <=> CoA + [Dihydrolipoyllysine-residue acetyltransferase] S-acetyldihydrolipoyllysine (R02569, EC 2.3.1.12). Catalysed by pyruvate dehydrogenase E2 component (dihydrolipoyllysine-residue acetyltransferase): aceF (MJ205_08075).
  Alternative to steps 1-3: Pyruvate => Acetyl-CoA. Pyruvate + CoA + NAD+ <=> Acetyl-CoA + CO2 + NADH + H+ (R00209, EC 1.2.1.104). Catalysed by pyruvate dehydrogenase E1 component: aceE, mdeB; dihydrolipoyl dehydrogenase: lpdA (MJ205_08080), lpdA (MJ205_09105); pyruvate dehydrogenase E2 component (dihydrolipoyllysine-residue acetyltransferase): aceF.
(4) Enzyme N6-(dihydrolipoyl)lysine <=> Enzyme N6-(lipoyl)lysine. Enzyme N6-(dihydrolipoyl)lysine + NAD+ <=> Enzyme N6-(lipoyl)lysine + NADH + H+ (R07618, EC 1.8.1.4). Catalysed by dihydrolipoyl dehydrogenase: lpdA.

[Reaction sequence 3 (genes listed for only part of it)]
(1) alpha-D-Glucose => alpha-D-Glucose 6-phosphate. Reaction R01786 or R02189 or R09085.
(2) alpha-D-Glucose 6-phosphate <=> D-Fructose 6-phosphate (R13199, EC 5.3.1.9). Catalysed by glucose-6-phosphate isomerase: pgi (MJ205_16065).
(3) D-Fructose 6-phosphate => D-Fructose 1,6-bisphosphate. Reaction R00756 or R05805.
(4) D-Fructose 1,6-bisphosphate <=> Glycerone phosphate + D-Glyceraldehyde 3-phosphate (R01068, EC 4.1.2.13). Catalysed by fructose-bisphosphate aldolase, class II: fba (MJ205_18340).
(5) Glycerone phosphate <=> D-Glyceraldehyde 3-phosphate. Reaction R01015 (tpiA), as in step 1 of reaction sequence 1.
(6) D-Glyceraldehyde 3-phosphate <=> 3-Phospho-D-glyceroyl phosphate. Reaction R01061 (gap), as in step 2 of reaction sequence 1.
(7) 3-Phospho-D-glyceroyl phosphate <=> 3-Phospho-D-glycerate. Reaction R01512.
(8) 3-Phospho-D-glycerate <=> 2-Phospho-D-glycerate. Reaction R01518 (gpmA, MJ205_17450), as in step 4 of reaction sequence 1.
(9) 2-Phospho-D-glycerate <=> Phosphoenolpyruvate. Reaction R00658 (eno), as in step 5 of reaction sequence 1.
(10) Phosphoenolpyruvate => Pyruvate. Reaction R00200 (pyk), as in step 6 of reaction sequence 1.

[Further reactions]
  alpha-D-Glucose 6-phosphate <=> beta-D-Glucose 6-phosphate (R02739, EC 5.3.1.9). Catalysed by glucose-6-phosphate isomerase: pgi.
  alpha-D-Glucose 6-phosphate <=> beta-D-Fructose 6-phosphate (R02740, EC 5.3.1.9). Catalysed by glucose-6-phosphate isomerase: pgi.
  Pyruvate <=> Phosphoenolpyruvate. ATP + Pyruvate + H2O <=> AMP + Phosphoenolpyruvate + Orthophosphate (R00199, EC 2.7.9.2). Catalysed by pyruvate, water dikinase: ppsA (MJ205_06035).
  Acetate => Acetyl-CoA. ATP + Acetate + CoA <=> AMP + Diphosphate + Acetyl-CoA (R00235, EC 6.2.1.1). Catalysed by acetyl-CoA synthetase: acs (MJ205_14035).
  Ethanol <=> Acetaldehyde. Ethanol + NAD+ <=> Acetaldehyde + NADH + H+ (R00754, EC 1.1.1.1). Catalysed by S-(hydroxymethyl)glutathione dehydrogenase / alcohol dehydrogenase: MJ205_00760; alcohol dehydrogenase, propanol-preferring: MJ205_04845, MJ205_09370.

This pathway is Glycolysis / Gluconeogenesis - Comamonas sp. B21-038.
KEGG pathway comb00010
Class: Metabolism > Carbohydrate metabolism

[Modules complete in this genome]
  Glycolysis, core module involving three-carbon compounds (M00002)
  Gluconeogenesis, oxaloacetate => fructose-6P (M00003)
  Pyruvate oxidation, pyruvate => acetyl-CoA (M00307)
